Organism: Marivita geojedonensis. Proteins placed by automatic annotation (unreviewed entries).

Sub-pathway: XMP from IMP
Step 1 of 1: IMP dehydrogenase (EC 1.1.1.205). Genes: guaB (MGEO_17915, A0A1X4NFE3)
  IMP + NAD(+) + H2O = XMP + NADH + H(+) [RHEA:11708]

Pathway: XMP biosynthesis via de novo pathway (purine metabolism) in Marivita geojedonensis.
